# RNA degradation - Alkalicella caledoniensis
KEGG pathway acae03018
Organism: Alkalicella caledoniensis (Prokaryotes > Bacteria > Clostridia > Alkalicella)
Projected from a reference pathway through KEGG orthologs, so not all of it need apply to this organism.
Class: Genetic Information Processing > Folding, sorting and degradation

Genes:
* eno (HYG86_06175): phosphopyruvate hydratase [K01689; EC 4.2.1.11]
* HYG86_17655: polyribonucleotide nucleotidyltransferase [K00962; EC 2.7.7.8]
* rnr (HYG86_06130): ribonuclease R [K12573; EC 3.1.13.1]
* HYG86_04525: DEAD/DEAH box helicase [K05592; EC 5.6.2.7]
* HYG86_05355: DEAD/DEAH box helicase [K05592; EC 5.6.2.7]
* HYG86_15245: DEAD/DEAH box helicase [K05592; EC 5.6.2.7]
* recQ (HYG86_10010): DNA helicase RecQ [K03654; EC 5.6.2.4]
* rny (HYG86_17850): ribonuclease Y [K18682; EC 3.1.-.-]
* HYG86_17720: ribonuclease J [K12574; EC 3.1.-.-]
* pfkA (HYG86_13145): 6-phosphofructokinase [K00850; EC 2.7.1.11]
* dnaK (HYG86_01700): molecular chaperone DnaK [K04043]
* groL (HYG86_10850): chaperonin GroEL [K04077; EC 5.6.1.7]
* hfq (HYG86_17925): RNA chaperone Hfq [K03666]
